Organism: Cardamine hirsuta
Source: MapMan bin assignment (PLAZA 5.0)

Genes assigned to this bin (2):
- CARHR190440
- CARHR204990

MapMan bin: RNA biosynthesis > RNA polymerase II-dependent transcription > transcription initiation > TATA box-binding protein (TBP) regulation > NC2 regulator heterodimer > component beta
Identifier: 15.3.3.6.1.2
Parent bin: RNA biosynthesis > RNA polymerase II-dependent transcription > transcription initiation > TATA box-binding protein (TBP) regulation > NC2 regulator heterodimer
